One subsystem of AGORA2 Lactobacillus versmoldensis DSM 14857 KCTC 3814, a genome-scale metabolic model of Lactobacillus versmoldensis DSM 14857 KCTC 3814, version 2.01: 4 reactions and 2 genes.
Reactions are grouped by the subsystem they have in other AGORA2 strains.

1. a-galactosidase (melibiose), EC 3.2.1.22
   Water + Melibiose → D-Galactose + D-glucose  (cytoplasm)
   Genes: FC27_RS10270

2. a-galactosidase (stachyose), EC 3.2.1.22
   Water + Stachyose ⇌ D-Galactose + Raffinose  (cytoplasm)
   Genes: FC27_RS10270

3. Raffinose galactohydrolase, EC 3.2.1.22
   Water + Raffinose → D-Galactose + Sucrose  (cytoplasm)
   Genes: FC27_RS10270

4. sucrose hydrolyzing enzyme, EC 3.2.1.26
   Water + Sucrose → D-Fructose + D-glucose  (cytoplasm)
   Genes: FC27_RS11025

Subsystem: Plant polysaccharide degradation